Oxidative phosphorylation in Novosphingobium chloroacetimidivorans

Class: Energy metabolism. Proteins placed by automatic annotation (unreviewed entries).

Member: cytochrome-c oxidase (EC 7.1.1.9). Genes: HNO88_001664 (A0A7W7K9A6), HNO88_000668 (A0A7W7NUM6)
  4 Fe(II)-[cytochrome c] + O2 + 8 H(+)(in) = 4 Fe(III)-[cytochrome c] + 2 H2O + 4 H(+)(out) [RHEA:11436]
